RNA biosynthesis > organelle machinery > RNA polymerase activities > plastid-encoded RNA polymerase (PEP) complex > regulatory co-factor components > component TAC7
Olea europaea, MapMan bin assignment (PLAZA 5.0)

Identifier: 15.6.1.2.3.2
Parent bin: RNA biosynthesis > organelle machinery > RNA polymerase activities > plastid-encoded RNA polymerase (PEP) complex > regulatory co-factor components

Genes assigned to this bin (1):
- Oeu023663.2
